# Secondary bile acid biosynthesis - Aliarcobacter skirrowii
KEGG pathway ask00121
Organism: Aliarcobacter skirrowii (Prokaryotes > Bacteria > Campylobacterota > Aliarcobacter)
The steps and any description are KEGG's general ones. This genome's genes are matched to them by orthology.
Class: Metabolism > Lipid metabolism

The secondary bile acids are derived from the primary bile acids by the enzymatic action of intestinal bacteria through the process of deconjugation and dehydroxylation. The secondary bile acids in humans include deoxycholic acid and lithocholic acid, formed from the 7alpha-dehydroxylation of cholic acid and chenodeoxycholic acid, respectively.

Genes:
EI285_02720: enoyl-ACP reductase [K00076; EC 1.1.1.159]
